One subsystem of EMBL GEMs Altererythrobacter epoxidivorans CGMCC 1 7731, a genome-scale metabolic model of Altererythrobacter epoxidivorans CGMCC 1 7731: 3 reactions and 3 genes.
The model file names no subsystems; reactions are grouped by the subsystem or pathway that their identifiers have in BiGG, VMH, KEGG or MetaCyc, so a group may be only a fragment of its pathway.

reaction | equation | compartment | EC | gene rule | PMID
Acetoin dehydrogenase | NAD+ + R Acetoin → H+ + NADH + Diacetyl | cytosol | 1.1.1.303 | WP_061923145.1 | -
Acetoin dehydrogenase | NADP+ + R Acetoin → H+ + NADPH + Diacetyl | cytosol | - | WP_061923145.1 | -
HCO3 equilibration reaction | CO2 + H2O ⇌ H+ + Bicarbonate | cytosol | 4.2.1.1 | WP_061921435.1 or WP_061924021.1 (can also be spontaneous) | -

Genes: WP_061923145.1, WP_061921435.1, WP_061924021.1

Subsystem: Butanoate metabolism